Coenzyme metabolism > chlorophyll metabolism > chlorophyll biosynthesis > chlorophyll synthase (CHLG)
Elaeis guineensis, MapMan bin assignment (PLAZA 5.0)

Identifier: 7.13.1.5
Parent bin: Coenzyme metabolism > chlorophyll metabolism > chlorophyll biosynthesis

Genes assigned to this bin (1):
- p5.00_sc00121_p0023
